One subsystem of EMBL GEMs Alloactinosynnema iranicum IBRC M 10403, a genome-scale metabolic model of Alloactinosynnema iranicum IBRC M 10403: 13 reactions and 9 genes.
The model file names no subsystems; reactions are grouped by the subsystem or pathway that their identifiers have in BiGG, VMH, KEGG or MetaCyc, so a group may be only a fragment of its pathway.

1. Acetate kinase, EC 2.7.2.15
   Acetate + ATP <=> Acetyl phosphate + ADP  (cytosol)
   Genes: WP_091447784.1

2. Phosphotransacetylase, EC 2.3.1.8
   Acetyl-CoA + Phosphate <=> Acetyl phosphate + CoA  (cytosol)

3. Acetyl-CoA synthetase, EC 6.2.1.1
   Acetate + ATP + CoA => Acetyl-CoA + AMP + Diphosphate  (cytosol)

4. Aldose reductase (acetol)
   Acetol + H+ + NADPH => (S)-Propane-1,2-diol + NADP+  (cytosol)

5. Lactate racemase, EC 5.1.2.1
   L-Lactate <=> D-Lactate  (cytosol)

6. D-lactate dehydrogenase, EC 1.1.1.28
   D-Lactate + NAD+ <=> H+ + NADH + Pyruvate  (cytosol)
   Genes: WP_091457912.1

7. Pyruvate flavodoxin oxidoreductase, EC 1.2.7.-, 1.2.7.1
   CoA + H+ + Pyruvate + Flavodoxin (oxidized) - obsolete => Acetyl-CoA + CO2 + Flavodoxin (reduced) - obsolete  (cytosol)
   Genes: WP_091448709.1 and WP_091455635.1

8. Pyruvate decarboxylase, EC 4.1.1.1
   H+ + Pyruvate => Acetaldehyde + CO2  (cytosol)
   Genes: WP_091456340.1

9. Alcohol dehydrogenase  reverse rxn  acetaldehyde   ethanol, EC 1.1.1.71
   Acetaldehyde + H+ + NADH => Ethanol + NAD+  (cytosol)
   Genes: WP_091447777.1

10. Alcohol dehydrogenase (ethanol), EC 1.1.1.71
   Ethanol + NAD+ <=> Acetaldehyde + H+ + NADH  (cytosol)
   Genes: WP_091447777.1 or WP_091448117.1

11. D-Lactaldehyde NAD+ oxidoreductase (glutathione-formylating)
   Reduced glutathione + D-Lactaldehyde + NAD+ <=> H+ + (R)-S-Lactoylglutathione + NADH  (cytosol)
   Genes: WP_091448117.1

12. L LACD
   L-Lactate + 2 Ferricytochrome c => Pyruvate + 2 Ferrocytochrome c C42H53FeN8O6S2  (cytosol)
   Genes: WP_091454449.1

13. Oxaloacetate decarboxylase, EC 4.1.1.3
   H+ + Oxaloacetate => CO2 + Pyruvate  (cytosol)
   Genes: WP_091455851.1

Subsystem: Pyruvate metabolism